Glycine, serine and threonine metabolism in Saccharomyces cerevisiae S288C (part 1 of 2)
Subsystem of PanModelwithfullOG (Yeast-Species-GEMs, pan), a genome-scale metabolic model of Saccharomyces cerevisiae S288C. It holds 47 reactions and 109 genes.

1. 4-hydroxy-L-threonine synthase, EC 4.2.3.1
   4-(phosphonooxy)-L-threonine + H2O => 4-hydroxy-L-threonine + phosphate  (cytoplasm)
   Genes: Metschnikowia_lockheadii@Seq_2176 or Naumovozyma_castellii@Seq_2965 or THR4 or yHMPu5000034631_Martiniozyma_abiesophila@Seq_4666 or yHMPu5000035261_Candida_ponderosae@Seq_4092 or yHMPu5000035675_Kregervanrija_fluxuum@Seq_1770

2. alanine glyoxylate aminotransferase, EC 2.6.1.44
   glyoxylate + L-alanine => L-glycine + pyruvate  (cytoplasm)
   Genes: Lachancea_waltii@Seq_1729 or AGX1

3. glycine hydroxymethyltransferase, EC 2.1.2.1
   L-serine + THF <=> 5,10-methylenetetrahydrofolate + H2O + L-glycine  (cytoplasm)
   Genes: Metschnikowia_lockheadii@Seq_2753 or SHM1 or yHAB166_Kazachstania_yakushimaensis@Seq_4035 or yHMPu5000034902_Ogataea_minuta@Seq_854

4. aspartate kinase, EC 2.7.2.4
   ATP + L-aspartate => 4-phospho-L-aspartate + ADP  (cytoplasm)
   Genes: HOM3 or yHAB159_Kazachstania_solicola@Seq_1278

5. aspartate-semialdehyde dehydrogenase, EC 1.2.1.11
   4-phospho-L-aspartate + H+ + NADPH => L-aspartate 4-semialdehyde + NADP(+) + phosphate  (cytoplasm)
   Genes: HOM2 or yHMPu5000026142_Citeromyces_matritensis@Seq_1151 or yHMPu5000026142_Citeromyces_matritensis@Seq_237 or yHMPu5000026142_Citeromyces_matritensis@Seq_7132 or yHMPu5000034631_Martiniozyma_abiesophila@Seq_3738 or yHMPu5000035335_Candida_blattae@Seq_3595 or yHMPu5000035673_Candida_orba@Seq_5523

6. homoserine dehydrogenase (NADH), EC 1.1.1.3
   H+ + L-aspartate 4-semialdehyde + NADH => L-homoserine + NAD  (cytoplasm)
   Genes: HOM6 or yHMPu5000026142_Citeromyces_matritensis@Seq_6252 or yHMPu5000034952_Citeromyces_siamensis@Seq_1100

7. homoserine kinase, EC 2.7.1.39
   ATP + L-homoserine => ADP + H+ + O-phospho-L-homoserine  (cytoplasm)
   Genes: THR1 or yHMPu5000034748_Lipomyces_oligophaga@Seq_2631 or yHMPu5000034950_Citeromyces_hawaiiensis@Seq_1533 or yHMPu5000034952_Citeromyces_siamensis@Seq_6122

8. threonine synthase, EC 4.2.3.1
   H2O + O-phospho-L-homoserine => L-threonine + phosphate  (cytoplasm)
   Genes: Metschnikowia_lockheadii@Seq_2176 or Naumovozyma_castellii@Seq_2965 or THR4 or yHMPu5000034631_Martiniozyma_abiesophila@Seq_4666 or yHMPu5000035261_Candida_ponderosae@Seq_4092 or yHMPu5000035675_Kregervanrija_fluxuum@Seq_1770

9. L-threonine deaminase, EC 4.3.1.17, 4.3.1.19
   L-threonine => 2-oxobutanoate + ammonium  (cytoplasm)
   Genes: CHA1 or yHAB134_Kazachstania_turicensis@Seq_4430

10. threonine aldolase, EC 4.1.2.48
   L-threonine => acetaldehyde + L-glycine  (cytoplasm)
   Genes: GLY1 or yHAB132_Kazachstania_martiniae@Seq_3947 or yHAB134_Kazachstania_turicensis@Seq_3652

11. homoserine dehydrogenase (NADP), EC 1.1.1.3
   H+ + L-aspartate 4-semialdehyde + NADPH => L-homoserine + NADP(+)  (cytoplasm)
   Genes: HOM6 or yHMPu5000026142_Citeromyces_matritensis@Seq_6252 or yHMPu5000034952_Citeromyces_siamensis@Seq_1100

12. L-allo-threonine dehydrogenase, EC 1.1.1.381
   L-allothreonine + NADP(+) <=> H+ + L-2-amino-3-oxobutanoate + NADPH  (cytoplasm)
   Genes: Wickerhamiella_domercqiae@Seq_1860 or ORA1 or yHAB134_Kazachstania_turicensis@Seq_1989 or yHMPu5000034902_Ogataea_minuta@Seq_2420 or yHMPu5000035274_Wickerhamomyces_alni@Seq_1038

13. L-serine dehydrogenase, EC 1.1.1.381
   L-serine + NADP(+) => H+ + L-alpha-formylglycine + NADPH  (cytoplasm)
   Genes: Wickerhamiella_domercqiae@Seq_1860 or ORA1 or yHAB134_Kazachstania_turicensis@Seq_1989 or yHMPu5000034902_Ogataea_minuta@Seq_2420 or yHMPu5000035274_Wickerhamomyces_alni@Seq_1038

14. diphosphoglyceromutase, EC 5.4.2.11
   1,3-bisphospho-D-glycerate <=> 2,3-bisphospho-D-glyceric acid + H+  (cytoplasm)
   Genes: Spathaspora_gorwiae@Seq_6298 or GPM1 or yHAB155_Kazachstania_spencerorum@Seq_5411 or yHMPu5000034655_Botryozyma_nematodophila@Seq_6701 or yHMPu5000035654_Tortispora_ganteri@Seq_942

15. glycine hydroxymethyltransferase, EC 2.1.2.1
   L-serine + THF <=> 5,10-methylenetetrahydrofolate + H2O + L-glycine  (mitochondrion)
   Genes: Metschnikowia_lockheadii@Seq_2753 or SHM1 or yHAB166_Kazachstania_yakushimaensis@Seq_4035 or yHMPu5000034902_Ogataea_minuta@Seq_854

16. 5-aminolevulinate synthase, EC 2.3.1.37
   H+ + L-glycine + succinyl-CoA => 5-aminolevulinate + carbon dioxide + coenzyme A  (mitochondrion)
   Genes: HEM1 or yHMPu5000034611_Saturnispora_mendoncae@Seq_2010 or yHMPu5000035675_Kregervanrija_fluxuum@Seq_5760

17. glycine cleavage system, EC 1.4.4.2, 1.8.1.4, 2.1.2.10
   L-glycine + NAD + THF => 5,10-methylenetetrahydrofolate + ammonium + carbon dioxide + NADH  (mitochondrion)
   Genes: (GCV3 and GCV1 and LPD1 and Hanseniaspora_vinae@Seq_2950) or (GCV3 and GCV1 and LPD1 and Lachancea_waltii@Seq_272) or (GCV3 and GCV1 and LPD1 and GCV2) or (GCV3 and GCV1 and LPD1 and yHAB155_Kazachstania_spencerorum@Seq_3771) or (GCV3 and GCV1 and yHMPu5000034631_Martiniozyma_abiesophila@Seq_9182 and Hanseniaspora_vinae@Seq_2950) or (GCV3 and GCV1 and yHMPu5000034631_Martiniozyma_abiesophila@Seq_9182 and Lachancea_waltii@Seq_272) or (GCV3 and GCV1 and yHMPu5000034631_Martiniozyma_abiesophila@Seq_9182 and GCV2) or (GCV3 and GCV1 and yHMPu5000034631_Martiniozyma_abiesophila@Seq_9182 and yHAB155_Kazachstania_spencerorum@Seq_3771) or (GCV3 and GCV1 and yHMPu5000034952_Citeromyces_siamensis@Seq_5925 and Hanseniaspora_vinae@Seq_2950) or (GCV3 and GCV1 and yHMPu5000034952_Citeromyces_siamensis@Seq_5925 and Lachancea_waltii@Seq_272) or (GCV3 and GCV1 and yHMPu5000034952_Citeromyces_siamensis@Seq_5925 and GCV2) or (GCV3 and GCV1 and yHMPu5000034952_Citeromyces_siamensis@Seq_5925 and yHAB155_Kazachstania_spencerorum@Seq_3771)

18. glycine-cleavage complex (lipoamide), EC 1.4.4.2, 1.8.1.4, 2.1.2.10
   H+ + L-glycine + lipoamide => carbon dioxide + S(8)-aminomethyldihydrolipoamide  (mitochondrion)
   Genes: (GCV3 and GCV1 and LPD1 and Hanseniaspora_vinae@Seq_2950) or (GCV3 and GCV1 and LPD1 and Lachancea_waltii@Seq_272) or (GCV3 and GCV1 and LPD1 and GCV2) or (GCV3 and GCV1 and LPD1 and yHAB155_Kazachstania_spencerorum@Seq_3771) or (GCV3 and GCV1 and yHMPu5000034631_Martiniozyma_abiesophila@Seq_9182 and Hanseniaspora_vinae@Seq_2950) or (GCV3 and GCV1 and yHMPu5000034631_Martiniozyma_abiesophila@Seq_9182 and Lachancea_waltii@Seq_272) or (GCV3 and GCV1 and yHMPu5000034631_Martiniozyma_abiesophila@Seq_9182 and GCV2) or (GCV3 and GCV1 and yHMPu5000034631_Martiniozyma_abiesophila@Seq_9182 and yHAB155_Kazachstania_spencerorum@Seq_3771) or (GCV3 and GCV1 and yHMPu5000034952_Citeromyces_siamensis@Seq_5925 and Hanseniaspora_vinae@Seq_2950) or (GCV3 and GCV1 and yHMPu5000034952_Citeromyces_siamensis@Seq_5925 and Lachancea_waltii@Seq_272) or (GCV3 and GCV1 and yHMPu5000034952_Citeromyces_siamensis@Seq_5925 and GCV2) or (GCV3 and GCV1 and yHMPu5000034952_Citeromyces_siamensis@Seq_5925 and yHAB155_Kazachstania_spencerorum@Seq_3771)

19. glycine-cleavage system (lipoamide), EC 1.4.4.2, 1.8.1.4, 2.1.2.10
   S(8)-aminomethyldihydrolipoamide + THF => 5,10-methylenetetrahydrofolate + ammonium + dihydrolipoamide  (mitochondrion)
   Genes: (GCV3 and GCV1 and LPD1 and Hanseniaspora_vinae@Seq_2950) or (GCV3 and GCV1 and LPD1 and Lachancea_waltii@Seq_272) or (GCV3 and GCV1 and LPD1 and GCV2) or (GCV3 and GCV1 and LPD1 and yHAB155_Kazachstania_spencerorum@Seq_3771) or (GCV3 and GCV1 and yHMPu5000034631_Martiniozyma_abiesophila@Seq_9182 and Hanseniaspora_vinae@Seq_2950) or (GCV3 and GCV1 and yHMPu5000034631_Martiniozyma_abiesophila@Seq_9182 and Lachancea_waltii@Seq_272) or (GCV3 and GCV1 and yHMPu5000034631_Martiniozyma_abiesophila@Seq_9182 and GCV2) or (GCV3 and GCV1 and yHMPu5000034631_Martiniozyma_abiesophila@Seq_9182 and yHAB155_Kazachstania_spencerorum@Seq_3771) or (GCV3 and GCV1 and yHMPu5000034952_Citeromyces_siamensis@Seq_5925 and Hanseniaspora_vinae@Seq_2950) or (GCV3 and GCV1 and yHMPu5000034952_Citeromyces_siamensis@Seq_5925 and Lachancea_waltii@Seq_272) or (GCV3 and GCV1 and yHMPu5000034952_Citeromyces_siamensis@Seq_5925 and GCV2) or (GCV3 and GCV1 and yHMPu5000034952_Citeromyces_siamensis@Seq_5925 and yHAB155_Kazachstania_spencerorum@Seq_3771)

20. glycine-cleavage complex (lipoamide), EC 1.2.4.2, 1.4.4.2, 1.8.1.4, 2.1.2.10, 2.3.1.61
   dihydrolipoamide + NAD => H+ + lipoamide + NADH  (mitochondrion)
   Genes: (Metschnikowia_hawaiiensis@Seq_108 and LPD1 and Metschnikowia_matae_maris@Seq_2022) or (Metschnikowia_hawaiiensis@Seq_108 and LPD1 and KGD1) or (Metschnikowia_hawaiiensis@Seq_108 and LPD1 and yHMPu5000035018_Candida_canberraensis@Seq_1733) or (Metschnikowia_hawaiiensis@Seq_108 and LPD1 and yHMPu5000035673_Candida_orba@Seq_5548) or (Metschnikowia_hawaiiensis@Seq_108 and yHMPu5000034631_Martiniozyma_abiesophila@Seq_9182 and Metschnikowia_matae_maris@Seq_2022) or (Metschnikowia_hawaiiensis@Seq_108 and yHMPu5000034631_Martiniozyma_abiesophila@Seq_9182 and KGD1) or (Metschnikowia_hawaiiensis@Seq_108 and yHMPu5000034631_Martiniozyma_abiesophila@Seq_9182 and yHMPu5000035018_Candida_canberraensis@Seq_1733) or (Metschnikowia_hawaiiensis@Seq_108 and yHMPu5000034631_Martiniozyma_abiesophila@Seq_9182 and yHMPu5000035673_Candida_orba@Seq_5548) or (Metschnikowia_hawaiiensis@Seq_108 and yHMPu5000034952_Citeromyces_siamensis@Seq_5925 and Metschnikowia_matae_maris@Seq_2022) or (Metschnikowia_hawaiiensis@Seq_108 and yHMPu5000034952_Citeromyces_siamensis@Seq_5925 and KGD1) or (Metschnikowia_hawaiiensis@Seq_108 and yHMPu5000034952_Citeromyces_siamensis@Seq_5925 and yHMPu5000035018_Candida_canberraensis@Seq_1733) or (Metschnikowia_hawaiiensis@Seq_108 and yHMPu5000034952_Citeromyces_siamensis@Seq_5925 and yHMPu5000035673_Candida_orba@Seq_5548) or (Metschnikowia_similis@Seq_1976 and LPD1 and Metschnikowia_matae_maris@Seq_2022) or (Metschnikowia_similis@Seq_1976 and LPD1 and KGD1) or (Metschnikowia_similis@Seq_1976 and LPD1 and yHMPu5000035018_Candida_canberraensis@Seq_1733) or (Metschnikowia_similis@Seq_1976 and LPD1 and yHMPu5000035673_Candida_orba@Seq_5548) or (Metschnikowia_similis@Seq_1976 and yHMPu5000034631_Martiniozyma_abiesophila@Seq_9182 and Metschnikowia_matae_maris@Seq_2022) or (Metschnikowia_similis@Seq_1976 and yHMPu5000034631_Martiniozyma_abiesophila@Seq_9182 and KGD1) or (Metschnikowia_similis@Seq_1976 and yHMPu5000034631_Martiniozyma_abiesophila@Seq_9182 and yHMPu5000035018_Candida_canberraensis@Seq_1733) or (Metschnikowia_similis@Seq_1976 and yHMPu5000034631_Martiniozyma_abiesophila@Seq_9182 and yHMPu5000035673_Candida_orba@Seq_5548) or (Metschnikowia_similis@Seq_1976 and yHMPu5000034952_Citeromyces_siamensis@Seq_5925 and Metschnikowia_matae_maris@Seq_2022) or (Metschnikowia_similis@Seq_1976 and yHMPu5000034952_Citeromyces_siamensis@Seq_5925 and KGD1) or (Metschnikowia_similis@Seq_1976 and yHMPu5000034952_Citeromyces_siamensis@Seq_5925 and yHMPu5000035018_Candida_canberraensis@Seq_1733) or (Metschnikowia_similis@Seq_1976 and yHMPu5000034952_Citeromyces_siamensis@Seq_5925 and yHMPu5000035673_Candida_orba@Seq_5548) or (GCV3 and GCV1 and LPD1 and Hanseniaspora_vinae@Seq_2950) or (GCV3 and GCV1 and LPD1 and Lachancea_waltii@Seq_272) or (GCV3 and GCV1 and LPD1 and GCV2) or (GCV3 and GCV1 and LPD1 and yHAB155_Kazachstania_spencerorum@Seq_3771) or (GCV3 and GCV1 and yHMPu5000034631_Martiniozyma_abiesophila@Seq_9182 and Hanseniaspora_vinae@Seq_2950) or (GCV3 and GCV1 and yHMPu5000034631_Martiniozyma_abiesophila@Seq_9182 and Lachancea_waltii@Seq_272) or (GCV3 and GCV1 and yHMPu5000034631_Martiniozyma_abiesophila@Seq_9182 and GCV2) or (GCV3 and GCV1 and yHMPu5000034631_Martiniozyma_abiesophila@Seq_9182 and yHAB155_Kazachstania_spencerorum@Seq_3771) or (GCV3 and GCV1 and yHMPu5000034952_Citeromyces_siamensis@Seq_5925 and Hanseniaspora_vinae@Seq_2950) or (GCV3 and GCV1 and yHMPu5000034952_Citeromyces_siamensis@Seq_5925 and Lachancea_waltii@Seq_272) or (GCV3 and GCV1 and yHMPu5000034952_Citeromyces_siamensis@Seq_5925 and GCV2) or (GCV3 and GCV1 and yHMPu5000034952_Citeromyces_siamensis@Seq_5925 and yHAB155_Kazachstania_spencerorum@Seq_3771) or (KGD2 and LPD1 and Metschnikowia_matae_maris@Seq_2022) or (KGD2 and LPD1 and KGD1) or (KGD2 and LPD1 and yHMPu5000035018_Candida_canberraensis@Seq_1733) or (KGD2 and LPD1 and yHMPu5000035673_Candida_orba@Seq_5548) or (KGD2 and yHMPu5000034631_Martiniozyma_abiesophila@Seq_9182 and Metschnikowia_matae_maris@Seq_2022) or (KGD2 and yHMPu5000034631_Martiniozyma_abiesophila@Seq_9182 and KGD1) or (KGD2 and yHMPu5000034631_Martiniozyma_abiesophila@Seq_9182 and yHMPu5000035018_Candida_canberraensis@Seq_1733) or (KGD2 and yHMPu5000034631_Martiniozyma_abiesophila@Seq_9182 and yHMPu5000035673_Candida_orba@Seq_5548) or (KGD2 and yHMPu5000034952_Citeromyces_siamensis@Seq_5925 and Metschnikowia_matae_maris@Seq_2022) or (KGD2 and yHMPu5000034952_Citeromyces_siamensis@Seq_5925 and KGD1) or (KGD2 and yHMPu5000034952_Citeromyces_siamensis@Seq_5925 and yHMPu5000035018_Candida_canberraensis@Seq_1733) or (KGD2 and yHMPu5000034952_Citeromyces_siamensis@Seq_5925 and yHMPu5000035673_Candida_orba@Seq_5548)

21. oxoglutarate dehydrogenase (lipoamide), EC 1.2.4.2, 1.8.1.4, 2.3.1.61
   2-oxoglutarate + H+ + lipoamide => carbon dioxide + S(8)-succinyldihydrolipoamide  (mitochondrion)
   Genes: (Metschnikowia_hawaiiensis@Seq_108 and LPD1 and Metschnikowia_matae_maris@Seq_2022) or (Metschnikowia_hawaiiensis@Seq_108 and LPD1 and KGD1) or (Metschnikowia_hawaiiensis@Seq_108 and LPD1 and yHMPu5000035018_Candida_canberraensis@Seq_1733) or (Metschnikowia_hawaiiensis@Seq_108 and LPD1 and yHMPu5000035673_Candida_orba@Seq_5548) or (Metschnikowia_hawaiiensis@Seq_108 and yHMPu5000034631_Martiniozyma_abiesophila@Seq_9182 and Metschnikowia_matae_maris@Seq_2022) or (Metschnikowia_hawaiiensis@Seq_108 and yHMPu5000034631_Martiniozyma_abiesophila@Seq_9182 and KGD1) or (Metschnikowia_hawaiiensis@Seq_108 and yHMPu5000034631_Martiniozyma_abiesophila@Seq_9182 and yHMPu5000035018_Candida_canberraensis@Seq_1733) or (Metschnikowia_hawaiiensis@Seq_108 and yHMPu5000034631_Martiniozyma_abiesophila@Seq_9182 and yHMPu5000035673_Candida_orba@Seq_5548) or (Metschnikowia_hawaiiensis@Seq_108 and yHMPu5000034952_Citeromyces_siamensis@Seq_5925 and Metschnikowia_matae_maris@Seq_2022) or (Metschnikowia_hawaiiensis@Seq_108 and yHMPu5000034952_Citeromyces_siamensis@Seq_5925 and KGD1) or (Metschnikowia_hawaiiensis@Seq_108 and yHMPu5000034952_Citeromyces_siamensis@Seq_5925 and yHMPu5000035018_Candida_canberraensis@Seq_1733) or (Metschnikowia_hawaiiensis@Seq_108 and yHMPu5000034952_Citeromyces_siamensis@Seq_5925 and yHMPu5000035673_Candida_orba@Seq_5548) or (Metschnikowia_similis@Seq_1976 and LPD1 and Metschnikowia_matae_maris@Seq_2022) or (Metschnikowia_similis@Seq_1976 and LPD1 and KGD1) or (Metschnikowia_similis@Seq_1976 and LPD1 and yHMPu5000035018_Candida_canberraensis@Seq_1733) or (Metschnikowia_similis@Seq_1976 and LPD1 and yHMPu5000035673_Candida_orba@Seq_5548) or (Metschnikowia_similis@Seq_1976 and yHMPu5000034631_Martiniozyma_abiesophila@Seq_9182 and Metschnikowia_matae_maris@Seq_2022) or (Metschnikowia_similis@Seq_1976 and yHMPu5000034631_Martiniozyma_abiesophila@Seq_9182 and KGD1) or (Metschnikowia_similis@Seq_1976 and yHMPu5000034631_Martiniozyma_abiesophila@Seq_9182 and yHMPu5000035018_Candida_canberraensis@Seq_1733) or (Metschnikowia_similis@Seq_1976 and yHMPu5000034631_Martiniozyma_abiesophila@Seq_9182 and yHMPu5000035673_Candida_orba@Seq_5548) or (Metschnikowia_similis@Seq_1976 and yHMPu5000034952_Citeromyces_siamensis@Seq_5925 and Metschnikowia_matae_maris@Seq_2022) or (Metschnikowia_similis@Seq_1976 and yHMPu5000034952_Citeromyces_siamensis@Seq_5925 and KGD1) or (Metschnikowia_similis@Seq_1976 and yHMPu5000034952_Citeromyces_siamensis@Seq_5925 and yHMPu5000035018_Candida_canberraensis@Seq_1733) or (Metschnikowia_similis@Seq_1976 and yHMPu5000034952_Citeromyces_siamensis@Seq_5925 and yHMPu5000035673_Candida_orba@Seq_5548) or (KGD2 and LPD1 and Metschnikowia_matae_maris@Seq_2022) or (KGD2 and LPD1 and KGD1) or (KGD2 and LPD1 and yHMPu5000035018_Candida_canberraensis@Seq_1733) or (KGD2 and LPD1 and yHMPu5000035673_Candida_orba@Seq_5548) or (KGD2 and yHMPu5000034631_Martiniozyma_abiesophila@Seq_9182 and Metschnikowia_matae_maris@Seq_2022) or (KGD2 and yHMPu5000034631_Martiniozyma_abiesophila@Seq_9182 and KGD1) or (KGD2 and yHMPu5000034631_Martiniozyma_abiesophila@Seq_9182 and yHMPu5000035018_Candida_canberraensis@Seq_1733) or (KGD2 and yHMPu5000034631_Martiniozyma_abiesophila@Seq_9182 and yHMPu5000035673_Candida_orba@Seq_5548) or (KGD2 and yHMPu5000034952_Citeromyces_siamensis@Seq_5925 and Metschnikowia_matae_maris@Seq_2022) or (KGD2 and yHMPu5000034952_Citeromyces_siamensis@Seq_5925 and KGD1) or (KGD2 and yHMPu5000034952_Citeromyces_siamensis@Seq_5925 and yHMPu5000035018_Candida_canberraensis@Seq_1733) or (KGD2 and yHMPu5000034952_Citeromyces_siamensis@Seq_5925 and yHMPu5000035673_Candida_orba@Seq_5548)

22. oxoglutarate dehydrogenase (dihydrolipoamide S-succinyltransferase), EC 1.2.4.2, 1.8.1.4, 2.3.1.61
   coenzyme A + S(8)-succinyldihydrolipoamide => dihydrolipoamide + succinyl-CoA  (mitochondrion)
   Genes: (Metschnikowia_hawaiiensis@Seq_108 and LPD1 and Metschnikowia_matae_maris@Seq_2022) or (Metschnikowia_hawaiiensis@Seq_108 and LPD1 and KGD1) or (Metschnikowia_hawaiiensis@Seq_108 and LPD1 and yHMPu5000035018_Candida_canberraensis@Seq_1733) or (Metschnikowia_hawaiiensis@Seq_108 and LPD1 and yHMPu5000035673_Candida_orba@Seq_5548) or (Metschnikowia_hawaiiensis@Seq_108 and yHMPu5000034631_Martiniozyma_abiesophila@Seq_9182 and Metschnikowia_matae_maris@Seq_2022) or (Metschnikowia_hawaiiensis@Seq_108 and yHMPu5000034631_Martiniozyma_abiesophila@Seq_9182 and KGD1) or (Metschnikowia_hawaiiensis@Seq_108 and yHMPu5000034631_Martiniozyma_abiesophila@Seq_9182 and yHMPu5000035018_Candida_canberraensis@Seq_1733) or (Metschnikowia_hawaiiensis@Seq_108 and yHMPu5000034631_Martiniozyma_abiesophila@Seq_9182 and yHMPu5000035673_Candida_orba@Seq_5548) or (Metschnikowia_hawaiiensis@Seq_108 and yHMPu5000034952_Citeromyces_siamensis@Seq_5925 and Metschnikowia_matae_maris@Seq_2022) or (Metschnikowia_hawaiiensis@Seq_108 and yHMPu5000034952_Citeromyces_siamensis@Seq_5925 and KGD1) or (Metschnikowia_hawaiiensis@Seq_108 and yHMPu5000034952_Citeromyces_siamensis@Seq_5925 and yHMPu5000035018_Candida_canberraensis@Seq_1733) or (Metschnikowia_hawaiiensis@Seq_108 and yHMPu5000034952_Citeromyces_siamensis@Seq_5925 and yHMPu5000035673_Candida_orba@Seq_5548) or (Metschnikowia_similis@Seq_1976 and LPD1 and Metschnikowia_matae_maris@Seq_2022) or (Metschnikowia_similis@Seq_1976 and LPD1 and KGD1) or (Metschnikowia_similis@Seq_1976 and LPD1 and yHMPu5000035018_Candida_canberraensis@Seq_1733) or (Metschnikowia_similis@Seq_1976 and LPD1 and yHMPu5000035673_Candida_orba@Seq_5548) or (Metschnikowia_similis@Seq_1976 and yHMPu5000034631_Martiniozyma_abiesophila@Seq_9182 and Metschnikowia_matae_maris@Seq_2022) or (Metschnikowia_similis@Seq_1976 and yHMPu5000034631_Martiniozyma_abiesophila@Seq_9182 and KGD1) or (Metschnikowia_similis@Seq_1976 and yHMPu5000034631_Martiniozyma_abiesophila@Seq_9182 and yHMPu5000035018_Candida_canberraensis@Seq_1733) or (Metschnikowia_similis@Seq_1976 and yHMPu5000034631_Martiniozyma_abiesophila@Seq_9182 and yHMPu5000035673_Candida_orba@Seq_5548) or (Metschnikowia_similis@Seq_1976 and yHMPu5000034952_Citeromyces_siamensis@Seq_5925 and Metschnikowia_matae_maris@Seq_2022) or (Metschnikowia_similis@Seq_1976 and yHMPu5000034952_Citeromyces_siamensis@Seq_5925 and KGD1) or (Metschnikowia_similis@Seq_1976 and yHMPu5000034952_Citeromyces_siamensis@Seq_5925 and yHMPu5000035018_Candida_canberraensis@Seq_1733) or (Metschnikowia_similis@Seq_1976 and yHMPu5000034952_Citeromyces_siamensis@Seq_5925 and yHMPu5000035673_Candida_orba@Seq_5548) or (KGD2 and LPD1 and Metschnikowia_matae_maris@Seq_2022) or (KGD2 and LPD1 and KGD1) or (KGD2 and LPD1 and yHMPu5000035018_Candida_canberraensis@Seq_1733) or (KGD2 and LPD1 and yHMPu5000035673_Candida_orba@Seq_5548) or (KGD2 and yHMPu5000034631_Martiniozyma_abiesophila@Seq_9182 and Metschnikowia_matae_maris@Seq_2022) or (KGD2 and yHMPu5000034631_Martiniozyma_abiesophila@Seq_9182 and KGD1) or (KGD2 and yHMPu5000034631_Martiniozyma_abiesophila@Seq_9182 and yHMPu5000035018_Candida_canberraensis@Seq_1733) or (KGD2 and yHMPu5000034631_Martiniozyma_abiesophila@Seq_9182 and yHMPu5000035673_Candida_orba@Seq_5548) or (KGD2 and yHMPu5000034952_Citeromyces_siamensis@Seq_5925 and Metschnikowia_matae_maris@Seq_2022) or (KGD2 and yHMPu5000034952_Citeromyces_siamensis@Seq_5925 and KGD1) or (KGD2 and yHMPu5000034952_Citeromyces_siamensis@Seq_5925 and yHMPu5000035018_Candida_canberraensis@Seq_1733) or (KGD2 and yHMPu5000034952_Citeromyces_siamensis@Seq_5925 and yHMPu5000035673_Candida_orba@Seq_5548)

23. glycine-cleavage complex (lipoylprotein), EC 1.4.4.2, 1.8.1.4, 2.1.2.10
   H+ + L-glycine + lipoylprotein => carbon dioxide + S(8)-aminomethyldihydrolipoylprotein  (mitochondrion)
   Genes: (GCV3 and GCV1 and LPD1 and Hanseniaspora_vinae@Seq_2950) or (GCV3 and GCV1 and LPD1 and Lachancea_waltii@Seq_272) or (GCV3 and GCV1 and LPD1 and GCV2) or (GCV3 and GCV1 and LPD1 and yHAB155_Kazachstania_spencerorum@Seq_3771) or (GCV3 and GCV1 and yHMPu5000034631_Martiniozyma_abiesophila@Seq_9182 and Hanseniaspora_vinae@Seq_2950) or (GCV3 and GCV1 and yHMPu5000034631_Martiniozyma_abiesophila@Seq_9182 and Lachancea_waltii@Seq_272) or (GCV3 and GCV1 and yHMPu5000034631_Martiniozyma_abiesophila@Seq_9182 and GCV2) or (GCV3 and GCV1 and yHMPu5000034631_Martiniozyma_abiesophila@Seq_9182 and yHAB155_Kazachstania_spencerorum@Seq_3771) or (GCV3 and GCV1 and yHMPu5000034952_Citeromyces_siamensis@Seq_5925 and Hanseniaspora_vinae@Seq_2950) or (GCV3 and GCV1 and yHMPu5000034952_Citeromyces_siamensis@Seq_5925 and Lachancea_waltii@Seq_272) or (GCV3 and GCV1 and yHMPu5000034952_Citeromyces_siamensis@Seq_5925 and GCV2) or (GCV3 and GCV1 and yHMPu5000034952_Citeromyces_siamensis@Seq_5925 and yHAB155_Kazachstania_spencerorum@Seq_3771)